Organism: Rattus norvegicus (translated from human by orthology)

Regulation collected from pathway and interaction resources:
Rock1 activates [this gene product] [Adhesome, HPRD, HPRD-phos, PhosphoSite, SIGNOR, iPTMnet; PMID 16862148, 26359494]
A0A8I5Y5L2 inhibits [this gene product] [Adhesome; PMID 15611138]
Signalling regulators without a cited paper, each activates [this gene product]: A0A8I6G5V3, Tp53 [Wang]
Phosphorylation at Ser391 by Rock1 [SIGNOR; PMID 16862148]; Rock1 [HPRD, KEA, PhosphoSite, SIGNOR; PMID 16862148]
Phosphorylation at Ser402 by Rock1 [SIGNOR; PMID 16862148]; Rock1 [HPRD, KEA, PhosphoSite, SIGNOR; PMID 16862148]
Phosphorylation at Ser413 by Rock1 [SIGNOR; PMID 16862148]; Rock1 [HPRD, KEA, PhosphoSite, SIGNOR; PMID 16862148]
Phosphorylation at Ser415 by Rock1 [SIGNOR; PMID 16862148]; Rock1 [HPRD, KEA, PhosphoSite, SIGNOR; PMID 16862148]
Phosphorylation at Ser437 by Rock1 [SIGNOR; PMID 16862148]; Rock1 [HPRD, KEA, PhosphoSite, SIGNOR; PMID 16862148]
Phosphorylation at Thr451 by Rock1 [SIGNOR; PMID 16862148]
Phosphorylation at Thr452 by Rock1 [SIGNOR; PMID 16862148]; Rock1 [HPRD, KEA, PhosphoSite, SIGNOR; PMID 16862148]
Phosphorylation at Ser572 by Rock1 [SIGNOR; PMID 16862148]
Phosphorylation at Ser573 by Rock1 [SIGNOR; PMID 16862148]; Rock1 [HPRD, KEA, SIGNOR; PMID 16862148]
Phosphorylation at Ser574 by Rock1 [SIGNOR; PMID 16862148]; Rock1 [HPRD, KEA, SIGNOR; PMID 16862148]
Phosphorylation at Thr575 by Rock1 [SIGNOR; PMID 16862148]; Rock1 [HPRD, KEA, SIGNOR; PMID 16862148]
Phosphorylation at Thr576 by Rock1 [SIGNOR; PMID 16862148]; Rock1 [HPRD, KEA, SIGNOR; PMID 16862148]
Phosphorylation at Thr577 by Rock1 [SIGNOR; PMID 16862148]; Rock1 [HPRD, KEA, SIGNOR; PMID 16862148]
Binding partners, no direction known: Actb [Adhesome, Wang; PMID 15611138]; Flna [Adhesome, DIP, HINT, HPRD, IntAct, Lit-BM-17, SPIKE; PMID 16862148, 21926999, 17145710]

Target: Arhgap24
Identifier: Q5U2Z7
Protein name: Rho GTPase-activating protein 24